Organism: Actinidia rufa. Proteins placed by automatic annotation (unreviewed entries).

Other members. Genes: Acr_00g0043890 (A0A7J0DIR6), Acr_00g0059640 (A0A7J0DN60), Acr_00g0093260 (A0A7J0DXU4), Acr_01g0004770 (A0A7J0E2N1), Acr_01g0007940 (A0A7J0E3N4), Acr_01g0005180 (A0A7J0E446), Acr_03g0019830 (A0A7J0EH21), Acr_05g0013450 (A0A7J0ENG0), Acr_07g0009720 (A0A7J0EWD6)

Pathway: 1-deoxy-D-xylulose 5-phosphate biosynthesis (metabolic intermediate biosynthesis) in Actinidia rufa.
